Pathway: RNA polymerase - Mycolicibacterium smegmatis MC2 155
KEGG pathway msg03020
Organism: Mycolicibacterium smegmatis MC2 155 (Prokaryotes > Bacteria > Actinomycetota > Mycolicibacterium)
Projected from a reference pathway through KEGG orthologs, so not all of it need apply to this organism.
Class: Genetic Information Processing > Transcription

Genes:
  MSMEI_1328: DNA-directed RNA polymerase subunit beta [K03043; EC 2.7.7.6]
  rpoC (MSMEI_1329): DNA-directed RNA polymerase subunit beta' [K03046; EC 2.7.7.6]
  rpoA (MSMEI_1488): DNA-directed RNA polymerase subunit alpha [K03040; EC 2.7.7.6]
  rpoZ (MSMEI_2977): DNA-directed RNA polymerase subunit omega [K03060; EC 2.7.7.6]
